One subsystem of EMBL GEMs Idiomarina sediminum DSM 21906, a genome-scale metabolic model of Idiomarina sediminum DSM 21906: 194 reactions and 22 genes (part 1 of 2).
The model file names no subsystems; reactions are grouped by the subsystem or pathway that their identifiers have in BiGG, VMH, KEGG or MetaCyc, so a group may be only a fragment of its pathway.

reaction | equation | compartment | EC | gene rule | PMID
Acyl-(acyl carrier protein):phosphate acyltransferase (C12:0) | Dodecanoyl-ACP (n-C12:0ACP) + H+ + Phosphate => Acyl carrier protein + Dodecanoly-phosphate (n-C12:0) | cytosol | - | WP_026862146.1 and WP_026862150.1 | -
Acyl-phosphate:glycerol-3-phosphate acyltransferase (C12:0) | Dodecanoly-phosphate (n-C12:0) + Glycerol 3-phosphate => 1-dodecanoyl-sn-glycerol 3-phosphate + H+ + Phosphate | cytosol | - | WP_026860452.1 | -
1-tetradecanoyl-sn-glycerol 3-phosphate O-acyltransferase (n-C12:0) | 1-dodecanoyl-sn-glycerol 3-phosphate + Dodecanoyl-ACP (n-C12:0ACP) => Acyl carrier protein + 1,2-didodecanoyl-sn-glycerol 3-phosphate | cytosol | 2.3.1.51 | WP_026860438.1 or WP_026860750.1 or WP_084616776.1 | -
CDP-diacylglycerol synthetase (n-C12:0) | CTP + H+ + 1,2-didodecanoyl-sn-glycerol 3-phosphate => CDP-1,2-didodecanoylglycerol + Diphosphate | cytosol | 2.7.7.41 | WP_026862068.1 | -
Phosphatidylglycerol synthase (n-C12:0) | CDP-1,2-didodecanoylglycerol + Glycerol 3-phosphate => CMP + H+ + Phosphatidylglycerophosphate (didodecanoyl, n-C12:0) | cytosol | 2.7.8.5 | WP_026862226.1 | -
Phosphatidylglycerol phosphate phosphatase (n-C14:0) | H2O + Phosphatidylglycerophosphate (didodecanoyl, n-C12:0) => Phosphatidylglycerol (didodecanoyl, n-C12:0) + Phosphate | cytosol | 3.1.3.27 | WP_084616777.1 | -
Phosphatidylserine syntase (n-C12:0) | CDP-1,2-didodecanoylglycerol + L-Serine => CMP + H+ + Phosphatidylserine (didodecanoyl, n-C12:0) | cytosol | 2.7.8.8 | WP_026861094.1 | -
Phosphatidylserine decarboxylase (n-C12:0) | H+ + Phosphatidylserine (didodecanoyl, n-C12:0) => CO2 + Phosphatidylethanolamine (didodecanoyl, n-C12:0) | cytosol | 4.1.1.65 | WP_026860727.1 | -
Phosphatidate phosphatase (n-C12:0) | H2O + 1,2-didodecanoyl-sn-glycerol 3-phosphate => 1,2-Diacyl-sn-glycerol (didodecanoyl, n-C12:0) + Phosphate | cytosol | - | - | -
Diacylglycerol kinase (n-C12:0) | 1,2-Diacyl-sn-glycerol (didodecanoyl, n-C12:0) + ATP => ADP + H+ + 1,2-didodecanoyl-sn-glycerol 3-phosphate | cytosol | - | WP_026860499.1 | -
Acyl-(acyl carrier protein):phosphate acyltransferase (C14:0) | H+ + Myristoyl-ACP (n-C14:0ACP) + Phosphate => Acyl carrier protein + Tetradecanoyl-phosphate (n-C14:0) | cytosol | - | WP_026862146.1 and WP_026862150.1 | -
Acyl-phosphate:glycerol-3-phosphate acyltransferase (C14:0) | Glycerol 3-phosphate + Tetradecanoyl-phosphate (n-C14:0) => 1-tetradecanoyl-sn-glycerol 3-phosphate + H+ + Phosphate | cytosol | - | WP_026860452.1 | -
1-tetradecanoyl-sn-glycerol 3-phosphate O-acyltransferase (n-C14:0) | 1-tetradecanoyl-sn-glycerol 3-phosphate + Myristoyl-ACP (n-C14:0ACP) => Acyl carrier protein + 1,2-ditetradecanoyl-sn-glycerol 3-phosphate | cytosol | 2.3.1.51 | WP_026860438.1 or WP_026860750.1 or WP_084616776.1 | -
CDP-diacylglycerol synthetase (n-C14:0) | CTP + H+ + 1,2-ditetradecanoyl-sn-glycerol 3-phosphate => CDP-1,2-ditetradecanoylglycerol + Diphosphate | cytosol | 2.7.7.41 | WP_026862068.1 | -
Phosphatidylglycerol synthase (n-C14:0) | CDP-1,2-ditetradecanoylglycerol + Glycerol 3-phosphate => CMP + H+ + Phosphatidylglycerophosphate (ditetradecanoyl, n-C14:0) | cytosol | - | WP_026862226.1 | -
Phosphatidylglycerol phosphate phosphatase (n-C14:0) | H2O + Phosphatidylglycerophosphate (ditetradecanoyl, n-C14:0) => Phosphatidylglycerol (ditetradecanoyl, n-C14:0) + Phosphate | cytosol | - | WP_084616777.1 | -
Phosphatidylserine syntase (n-C14:0) | CDP-1,2-ditetradecanoylglycerol + L-Serine => CMP + H+ + Phosphatidylserine (ditetradecanoyl, n-C14:0) | cytosol | - | - | -
Phosphatidylserine decarboxylase (n-C14:0) | H+ + Phosphatidylserine (ditetradecanoyl, n-C14:0) => CO2 + Phosphatidylethanolamine (ditetradecanoyl, n-C14:0) | cytosol | - | WP_026860727.1 | -
Phosphatidate phosphatase (n-C14:0) | H2O + 1,2-ditetradecanoyl-sn-glycerol 3-phosphate => 1,2-Diacyl-sn-glycerol (ditetradecanoyl, n-C14:0) + Phosphate | cytosol | - | - | -
Diacylglycerol kinase (n-C14:0) | 1,2-Diacyl-sn-glycerol (ditetradecanoyl, n-C14:0) + ATP => ADP + H+ + 1,2-ditetradecanoyl-sn-glycerol 3-phosphate | cytosol | - | WP_026860499.1 | -
Acyl-(acyl carrier protein):phosphate acyltransferase (C14:1) | H+ + Phosphate + Cis-tetradec-7-enoyl-[acyl-carrier protein] (n-C14:1) => Acyl carrier protein + Tetradecanoyl-phosphate (n-C14:1) | cytosol | - | WP_026862146.1 and WP_026862150.1 | -
Acyl-phosphate:glycerol-3-phosphate acyltransferase (C14:1) | Glycerol 3-phosphate + Tetradecanoyl-phosphate (n-C14:1) => 1-tetradec-7-enoyl-sn-glycerol 3-phosphate + H+ + Phosphate | cytosol | - | WP_026860452.1 | -
1-tetradec-7-enoyl-sn-glycerol 3-phosphate O-acyltransferase (n-C14:1) | 1-tetradec-7-enoyl-sn-glycerol 3-phosphate + Cis-tetradec-7-enoyl-[acyl-carrier protein] (n-C14:1) => Acyl carrier protein + 1,2-ditetradec-7-enoyl-sn-glycerol 3-phosphate | cytosol | 2.3.1.51 | WP_026860438.1 or WP_026860750.1 | -
CDP-diacylglycerol synthetase (n-C14:1) | CTP + H+ + 1,2-ditetradec-7-enoyl-sn-glycerol 3-phosphate => CDP-1,2-ditetradec-7-enoylglycerol + Diphosphate | cytosol | 2.7.7.41 | WP_026862068.1 | -
Phosphatidylglycerol synthase (n-C14:1) | CDP-1,2-ditetradec-7-enoylglycerol + Glycerol 3-phosphate => CMP + H+ + Phosphatidylglycerophosphate (ditetradec-7-enoyl, n-C14:1) | cytosol | - | WP_026862226.1 | -
Phosphatidylglycerol phosphate phosphatase (n-C14:1) | H2O + Phosphatidylglycerophosphate (ditetradec-7-enoyl, n-C14:1) => Phosphatidylglycerol (ditetradec-7-enoyl, n-C14:1) + Phosphate | cytosol | - | WP_084616777.1 | -
Phosphatidylserine syntase (n-C14:1) | CDP-1,2-ditetradec-7-enoylglycerol + L-Serine => CMP + H+ + Phosphatidylserine (ditetradec-7-enoyl, n-C14:1) | cytosol | - | - | -
Phosphatidylserine decarboxylase (n-C14:1) | H+ + Phosphatidylserine (ditetradec-7-enoyl, n-C14:1) => CO2 + Phosphatidylethanolamine (ditetradec-7-enoyl, n-C14:1) | cytosol | - | WP_026860727.1 | -
Phosphatidate phosphatase (n-C14:1) | H2O + 1,2-ditetradec-7-enoyl-sn-glycerol 3-phosphate => 1,2-Diacyl-sn-glycerol (ditetradec-7-enoyl, n-C14:1) + Phosphate | cytosol | - | - | -
Diacylglycerol kinase (n-C14:1) | 1,2-Diacyl-sn-glycerol (ditetradec-7-enoyl, n-C14:1) + ATP => ADP + H+ + 1,2-ditetradec-7-enoyl-sn-glycerol 3-phosphate | cytosol | - | WP_026860499.1 | -
Acyl-(acyl carrier protein):phosphate acyltransferase (C16:0) | H+ + Palmitoyl-ACP (n-C16:0ACP) + Phosphate => Acyl carrier protein + Hexadecanoyl-phosphate (n-C16:0) | cytosol | - | WP_026862146.1 and WP_026862150.1 | -
Acyl-phosphate:glycerol-3-phosphate acyltransferase (C16:0) | Glycerol 3-phosphate + Hexadecanoyl-phosphate (n-C16:0) => 1-hexadecanoyl-sn-glycerol 3-phosphate + H+ + Phosphate | cytosol | - | WP_026860452.1 | -
1-hexadecanoyl-sn-glycerol 3-phosphate O-acyltransferase (n-C16:0) | 1-hexadecanoyl-sn-glycerol 3-phosphate + Palmitoyl-ACP (n-C16:0ACP) => Acyl carrier protein + 1,2-dihexadecanoyl-sn-glycerol 3-phosphate | cytosol | 2.3.1.51 | WP_026860438.1 or WP_026860750.1 or WP_084616776.1 | -
CDP-diacylglycerol synthetase (n-C16:0) | CTP + H+ + 1,2-dihexadecanoyl-sn-glycerol 3-phosphate => CDP-1,2-dihexadecanoylglycerol + Diphosphate | cytosol | 2.7.7.41 | WP_026862068.1 | -
CDPPT160 | CDP-1,2-dihexadecanoylglycerol + Myo-Inositol => CMP + H+ + Phosphatidyl 1D myo inositol | cytosol | - | - | -
Phosphatidylglycerol synthase (n-C16:0) | CDP-1,2-dihexadecanoylglycerol + Glycerol 3-phosphate => CMP + H+ + Phosphatidylglycerophosphate (dihexadecanoyl, n-C16:0) | cytosol | 2.7.8.5 | WP_026862226.1 | -
Phosphatidylglycerol phosphate phosphatase (n-C16:0) | H2O + Phosphatidylglycerophosphate (dihexadecanoyl, n-C16:0) => Phosphatidylglycerol (dihexadecanoyl, n-C16:0) + Phosphate | cytosol | 3.1.3.27 | WP_084616777.1 | -
Phosphatidylserine syntase (n-C16:0) | CDP-1,2-dihexadecanoylglycerol + L-Serine => CMP + H+ + Phosphatidylserine (dihexadecanoyl, n-C16:0) | cytosol | 2.7.8.8 | WP_026861094.1 | -
Phosphatidylserine decarboxylase (n-C16:0) | H+ + Phosphatidylserine (dihexadecanoyl, n-C16:0) => CO2 + Phosphatidylethanolamine (dihexadecanoyl, n-C16:0) | cytosol | 4.1.1.65 | WP_026860727.1 | -
Phosphatidate phosphatase (n-C16:0) | H2O + 1,2-dihexadecanoyl-sn-glycerol 3-phosphate => 1,2-Diacyl-sn-glycerol (dihexadecanoyl, n-C16:0) + Phosphate | cytosol | 3.1.3.4 | WP_026861165.1 | -
Diacylglycerol kinase (n-C16:0) | 1,2-Diacyl-sn-glycerol (dihexadecanoyl, n-C16:0) + ATP => ADP + H+ + 1,2-dihexadecanoyl-sn-glycerol 3-phosphate | cytosol | 2.7.1.107 | WP_026860499.1 | -
Acyl-(acyl carrier protein):phosphate acyltransferase (C16:1) | H+ + Cis-hexadec-9-enoyl-[acyl-carrier protein] (n-C16:1) + Phosphate => Acyl carrier protein + Hexadecanoyl-phosphate (n-C16:1) | cytosol | - | WP_026862146.1 and WP_026862150.1 | -
Acyl-phosphate:glycerol-3-phosphate acyltransferase (C16:1) | Glycerol 3-phosphate + Hexadecanoyl-phosphate (n-C16:1) => 1-hexadec-9-enoyl-sn-glycerol 3-phosphate + H+ + Phosphate | cytosol | - | WP_026860452.1 | -
1-hexadec-7-enoyl-sn-glycerol 3-phosphate O-acyltransferase (n-C16:1) | 1-hexadec-9-enoyl-sn-glycerol 3-phosphate + Cis-hexadec-9-enoyl-[acyl-carrier protein] (n-C16:1) => Acyl carrier protein + 1,2-dihexadec-9-enoyl-sn-glycerol 3-phosphate | cytosol | 2.3.1.51 | WP_026860438.1 or WP_026860750.1 or WP_084616776.1 | -
CDP-diacylglycerol synthetase (n-C16:1) | CTP + H+ + 1,2-dihexadec-9-enoyl-sn-glycerol 3-phosphate => CDP-1,2-dihexadec-9-enoylglycerol + Diphosphate | cytosol | 2.7.7.41 | WP_026862068.1 | -
Phosphatidylglycerol synthase (n-C16:1) | CDP-1,2-dihexadec-9-enoylglycerol + Glycerol 3-phosphate => CMP + H+ + Phosphatidylglycerophosphate (dihexadec-9-enoyl, n-C16:1) | cytosol | 2.7.8.5 | WP_026862226.1 | -
Phosphatidylglycerol phosphate phosphatase (n-C16:1) | H2O + Phosphatidylglycerophosphate (dihexadec-9-enoyl, n-C16:1) => Phosphatidylglycerol (dihexadec-9-enoyl, n-C16:1) + Phosphate | cytosol | 3.1.3.27 | WP_084616777.1 | -
Phosphatidylserine syntase (n-C16:1) | CDP-1,2-dihexadec-9-enoylglycerol + L-Serine => CMP + H+ + Phosphatidylserine (dihexadec-9-enoyl, n-C16:1) | cytosol | 2.7.8.8 | WP_026861094.1 | -
Phosphatidylserine decarboxylase (n-C16:1) | H+ + Phosphatidylserine (dihexadec-9-enoyl, n-C16:1) => CO2 + Phosphatidylethanolamine (dihexadec-9enoyl, n-C16:1) | cytosol | 4.1.1.65 | WP_026860727.1 | -
Phosphatidate phosphatase (n-C16:1) | H2O + 1,2-dihexadec-9-enoyl-sn-glycerol 3-phosphate => 1,2-Diacyl-sn-glycerol (dihexadec-9-enoyl, n-C16:1) + Phosphate | cytosol | - | - | -
Diacylglycerol kinase (n-C16:1) | 1,2-Diacyl-sn-glycerol (dihexadec-9-enoyl, n-C16:1) + ATP => ADP + H+ + 1,2-dihexadec-9-enoyl-sn-glycerol 3-phosphate | cytosol | - | WP_026860499.1 | -
Acyl-(acyl carrier protein):phosphate acyltransferase (C18:0) | H+ + Octadecanoyl-ACP (n-C18:0ACP) + Phosphate => Acyl carrier protein + Octadecanoyl-phosphate (n-C18:0) | cytosol | - | WP_026862146.1 and WP_026862150.1 | -
Acyl-phosphate:glycerol-3-phosphate acyltransferase (C18:0) | Glycerol 3-phosphate + Octadecanoyl-phosphate (n-C18:0) => 1-octadecanoyl-sn-glycerol 3-phosphate + H+ + Phosphate | cytosol | - | WP_026860452.1 | -
1-octadecanoyl-sn-glycerol 3-phosphate O-acyltransferase (n-C18:0) | 1-octadecanoyl-sn-glycerol 3-phosphate + Octadecanoyl-ACP (n-C18:0ACP) => Acyl carrier protein + 1,2-dioctadecanoyl-sn-glycerol 3-phosphate | cytosol | 2.3.1.51 | WP_026860438.1 or WP_026860750.1 or WP_084616776.1 | -
CDP-diacylglycerol synthetase (n-C18:0) | CTP + H+ + 1,2-dioctadecanoyl-sn-glycerol 3-phosphate => CDP-1,2-dioctadecanoylglycerol + Diphosphate | cytosol | 2.7.7.41 | WP_026862068.1 | -
Phosphatidylglycerol synthase (n-C18:0) | CDP-1,2-dioctadecanoylglycerol + Glycerol 3-phosphate => CMP + H+ + Phosphatidylglycerophosphate (dioctadecanoyl, n-C18:0) | cytosol | 2.7.8.5 | WP_026862226.1 | -
Phosphatidylglycerol phosphate phosphatase (n-C18:0) | H2O + Phosphatidylglycerophosphate (dioctadecanoyl, n-C18:0) => Phosphatidylglycerol (dioctadecanoyl, n-C18:0) + Phosphate | cytosol | 3.1.3.27 | WP_084616777.1 | -
Phosphatidylserine syntase (n-C18:0) | CDP-1,2-dioctadecanoylglycerol + L-Serine => CMP + H+ + Phosphatidylserine (dioctadecanoyl, n-C18:0) | cytosol | 2.7.8.8 | WP_026861094.1 | -
Phosphatidylserine decarboxylase (n-C18:0) | H+ + Phosphatidylserine (dioctadecanoyl, n-C18:0) => CO2 + Phosphatidylethanolamine (dioctadecanoyl, n-C18:0) | cytosol | 4.1.1.65 | WP_026860727.1 | -
Phosphatidate phosphatase (n-C18:0) | H2O + 1,2-dioctadecanoyl-sn-glycerol 3-phosphate => 1,2-Diacyl-sn-glycerol (dioctadecanoyl, n-C18:0) + Phosphate | cytosol | - | - | -
Diacylglycerol kinase (n-C18:0) | 1,2-Diacyl-sn-glycerol (dioctadecanoyl, n-C18:0) + ATP => ADP + H+ + 1,2-dioctadecanoyl-sn-glycerol 3-phosphate | cytosol | - | WP_026860499.1 | -
Acyl-(acyl carrier protein):phosphate acyltransferase (C18:1) | H+ + Cis-octadec-11-enoyl-[acyl-carrier protein] (n-C18:1) + Phosphate => Acyl carrier protein + Octadecanoyl-phosphate (n-C18:1) | cytosol | - | WP_026862146.1 and WP_026862150.1 | -
Acyl-phosphate:glycerol-3-phosphate acyltransferase (C18:1) | Glycerol 3-phosphate + Octadecanoyl-phosphate (n-C18:1) => 1-octadec-11-enoyl-sn-glycerol 3-phosphate + H+ + Phosphate | cytosol | - | WP_026860452.1 | -
1-octadec-7-enoyl-sn-glycerol 3-phosphate O-acyltransferase (n-C18:1) | 1-octadec-11-enoyl-sn-glycerol 3-phosphate + Cis-octadec-11-enoyl-[acyl-carrier protein] (n-C18:1) => Acyl carrier protein + 1,2-dioctadec-11-enoyl-sn-glycerol 3-phosphate | cytosol | 2.3.1.51 | WP_026860438.1 or WP_026860750.1 or WP_084616776.1 | -
CDP-diacylglycerol synthetase (n-C18:1) | CTP + H+ + 1,2-dioctadec-11-enoyl-sn-glycerol 3-phosphate => CDP-1,2-dioctadec-11-enoylglycerol + Diphosphate | cytosol | 2.7.7.41 | WP_026862068.1 | -
Phosphatidylglycerol synthase (n-C18:1) | CDP-1,2-dioctadec-11-enoylglycerol + Glycerol 3-phosphate => CMP + H+ + Phosphatidylglycerophosphate (dioctadec-11-enoyl, n-C18:1) | cytosol | 2.7.8.5 | WP_026862226.1 | -
Phosphatidylglycerol phosphate phosphatase (n-C18:1) | H2O + Phosphatidylglycerophosphate (dioctadec-11-enoyl, n-C18:1) => Phosphatidylglycerol (dioctadec-11-enoyl, n-C18:1) + Phosphate | cytosol | 3.1.3.27 | WP_084616777.1 | -
Phosphatidylserine syntase (n-C18:1) | CDP-1,2-dioctadec-11-enoylglycerol + L-Serine => CMP + H+ + Phosphatidylserine (dioctadec-11-enoyl, n-C18:1) | cytosol | 2.7.8.8 | WP_026861094.1 | -
Phosphatidylserine decarboxylase (n-C18:1) | H+ + Phosphatidylserine (dioctadec-11-enoyl, n-C18:1) => CO2 + Phosphatidylethanolamine (dioctadec-11-enoyl, n-C18:1) | cytosol | 4.1.1.65 | WP_026860727.1 | -
Phosphatidate phosphatase (n-C18:1) | H2O + 1,2-dioctadec-11-enoyl-sn-glycerol 3-phosphate => 1,2-Diacyl-sn-glycerol (dioctadec-11-enoyl, n-C18:1) + Phosphate | cytosol | - | - | -
Diacylglycerol kinase (n-C18:1) | 1,2-Diacyl-sn-glycerol (dioctadec-11-enoyl, n-C18:1) + ATP => ADP + H+ + 1,2-dioctadec-11-enoyl-sn-glycerol 3-phosphate | cytosol | - | WP_026860499.1 | -
Glycerol-3-phosphate dehydrogenase (NADP) | Dihydroxyacetone phosphate + H+ + NADPH => Glycerol 3-phosphate + NADP+ | cytosol | 1.1.1.94 | WP_026861336.1 | -
Glycerol-3-phosphate acyltransferase (C12:0) | Dodecanoyl-ACP (n-C12:0ACP) + Glycerol 3-phosphate => 1-dodecanoyl-sn-glycerol 3-phosphate + Acyl carrier protein | cytosol | 2.3.1.15 | WP_026861363.1 or (WP_026861363.1 and WP_026862150.1) | -
Glycerol-3-phosphate acyltransferase (C14:0) | Glycerol 3-phosphate + Myristoyl-ACP (n-C14:0ACP) => 1-tetradecanoyl-sn-glycerol 3-phosphate + Acyl carrier protein | cytosol | 2.3.1.15 | WP_026861363.1 or (WP_026861363.1 and WP_026862150.1) | -
Glycerol-3-phosphate acyltransferase (C14:1) | Glycerol 3-phosphate + Cis-tetradec-7-enoyl-[acyl-carrier protein] (n-C14:1) => 1-tetradec-7-enoyl-sn-glycerol 3-phosphate + Acyl carrier protein | cytosol | 2.3.1.15 | WP_026861363.1 or (WP_026861363.1 and WP_026862150.1) | -
Glycerol-3-phosphate acyltransferase (C16:0) | Glycerol 3-phosphate + Palmitoyl-ACP (n-C16:0ACP) => 1-hexadecanoyl-sn-glycerol 3-phosphate + Acyl carrier protein | cytosol | 2.3.1.15 | WP_026861363.1 or (WP_026861363.1 and WP_026862150.1) | -
Glycerol-3-phosphate acyltransferase (C16:1) | Glycerol 3-phosphate + Cis-hexadec-9-enoyl-[acyl-carrier protein] (n-C16:1) => 1-hexadec-9-enoyl-sn-glycerol 3-phosphate + Acyl carrier protein | cytosol | 2.3.1.15 | WP_026861363.1 or (WP_026861363.1 and WP_026862150.1) | -
Glycerol-3-phosphate acyltransferase (C18:0) | Glycerol 3-phosphate + Octadecanoyl-ACP (n-C18:0ACP) => 1-octadecanoyl-sn-glycerol 3-phosphate + Acyl carrier protein | cytosol | 2.3.1.15 | WP_026861363.1 or (WP_026861363.1 and WP_026862150.1) | -
Glycerol-3-phosphate acyltransferase (C18:1) | Glycerol 3-phosphate + Cis-octadec-11-enoyl-[acyl-carrier protein] (n-C18:1) => 1-octadec-11-enoyl-sn-glycerol 3-phosphate + Acyl carrier protein | cytosol | 2.3.1.15 | WP_026861363.1 or (WP_026861363.1 and WP_026862150.1) | -
Glycerophosphodiester phosphodiesterase (Glycerophosphocholine) | Sn-Glycero-3-phosphocholine + H2O => Choline + Glycerol 3-phosphate + H+ | cytosol | 3.1.4.46 | WP_026860361.1 or WP_026860726.1 or WP_026862077.1 | -
Glycerophosphodiester phosphodiesterase (Glycerophosphocholine) | Sn-Glycero-3-phosphocholine + H2O => Choline + Glycerol 3-phosphate + H+ | periplasm | 3.1.4.46 | WP_026862077.1 | -
Glycerophosphodiester phosphodiesterase (Glycerophosphoserine) | Glycerophosphoserine + H2O => Glycerol 3-phosphate + H+ + L-Serine | cytosol | 3.1.4.46 | WP_026860361.1 or WP_026860726.1 or WP_026862077.1 | -
Glycerophosphodiester phosphodiesterase (Glycerophosphoserine) | Glycerophosphoserine + H2O => Glycerol 3-phosphate + H+ + L-Serine | periplasm | 3.1.4.46 | WP_026862077.1 | -
Glycerophosphodiester phosphodiesterase (Glycerophosphoinositol) | Sn-Glycero-3-phospho-1-inositol + H2O => Glycerol 3-phosphate + H+ + Myo-Inositol | cytosol | 3.1.4.44 | WP_026860361.1 or WP_026860726.1 or WP_026862077.1 | -
Glycerophosphodiester phosphodiesterase (Glycerophosphoinositol) | Sn-Glycero-3-phospho-1-inositol + H2O => Glycerol 3-phosphate + H+ + Myo-Inositol | periplasm | 3.1.4.44 | WP_026862077.1 | -
Lysophospholipase L2 (2-acylglycerophosphotidate, n-C12:0) | 2-dodecanoyl-sn-glycerol 3-phosphate + H2O => Dodecanoate (n-C12:0) + Glycerol 3-phosphate + 2 H+ | cytosol | 3.1.1.5 | WP_084616754.1 | -
Lysophospholipase L2 (2-acylglycerophosphotidate, n-C14:0) | 2-tetradecanoyl-sn-glycerol 3-phosphate + H2O => Glycerol 3-phosphate + 2 H+ + Tetradecanoate (n-C14:0) | cytosol | 3.1.1.5 | WP_084616754.1 | -
Lysophospholipase L2 (2-acylglycerophosphotidate, n-C14:1) | 2-tetradec-7-enoyl-sn-glycerol 3-phosphate + H2O => Glycerol 3-phosphate + 2 H+ + Tetradecenoate (n-C14:1) | cytosol | 3.1.1.5 | WP_084616754.1 | -
Lysophospholipase L2 (2-acylglycerophosphotidate, n-C16:0) | 2-hexadecanoyl-sn-glycerol 3-phosphate + H2O => Glycerol 3-phosphate + 2 H+ + Hexadecanoate (n-C16:0) | cytosol | 3.1.1.5 | WP_084616754.1 | -
Lysophospholipase L2 (2-acylglycerophosphotidate, n-C16:1) | 2-hexadec-9-enoyl-sn-glycerol 3-phosphate + H2O => Glycerol 3-phosphate + 2 H+ + Hexadecenoate (n-C16:1) | cytosol | - | WP_084616754.1 | -
Lysophospholipase L2 (2-acylglycerophosphotidate, n-C18:0) | 2-octadecanoyl-sn-glycerol 3-phosphate + H2O => Glycerol 3-phosphate + 2 H+ + Octadecanoate (n-C18:0) | cytosol | 3.1.1.5 | WP_084616754.1 | -
Lysophospholipase L2 (2-acylglycerophosphotidate, n-C18:1) | 2-octadec-11-enoyl-sn-glycerol 3-phosphate + H2O => Glycerol 3-phosphate + 2 H+ + Octadecenoate (n-C18:1) | cytosol | - | WP_084616754.1 | -
Lysophospholipase L2 (2-acylglycerophosphoethanolamine, n-C12:0) | 2-Acyl-sn-glycero-3-phosphoethanolamine (n-C12:0) + H2O => Dodecanoate (n-C12:0) + Sn-Glycero-3-phosphoethanolamine + H+ | cytosol | - | WP_084616754.1 | -
Glycerophosphodiester phosphodiesterase (Glycerophosphoethanolamine) | Sn-Glycero-3-phosphoethanolamine + H2O => Ethanolamine + Glycerol 3-phosphate + H+ | cytosol | 3.1.4.46 | WP_026860361.1 or WP_026860726.1 or WP_026862077.1 | -
Lysophospholipase L2 (2-acylglycerophosphoethanolamine, n-C14:0) | 2-Acyl-sn-glycero-3-phosphoethanolamine (n-C14:0) + H2O => Sn-Glycero-3-phosphoethanolamine + H+ + Tetradecanoate (n-C14:0) | cytosol | - | WP_084616754.1 | -
Lysophospholipase L2 (2-acylglycerophosphoethanolamine, n-C14:1) | 2-Acyl-sn-glycero-3-phosphoethanolamine (n-C14:1) + H2O => Sn-Glycero-3-phosphoethanolamine + H+ + Tetradecenoate (n-C14:1) | cytosol | - | WP_084616754.1 | -
Lysophospholipase L2 (2-acylglycerophosphoethanolamine, n-C16:0) | 2-Acyl-sn-glycero-3-phosphoethanolamine (n-C16:0) + H2O => Sn-Glycero-3-phosphoethanolamine + H+ + Hexadecanoate (n-C16:0) | cytosol | 3.1.1.5 | WP_084616754.1 | -
Lysophospholipase L2 (2-acylglycerophosphoethanolamine, n-C16:1) | 2-Acyl-sn-glycero-3-phosphoethanolamine (n-C16:1) + H2O => Sn-Glycero-3-phosphoethanolamine + H+ + Hexadecenoate (n-C16:1) | cytosol | - | WP_084616754.1 | -
Lysophospholipase L2 (2-acylglycerophosphoethanolamine, n-C18:0) | 2-Acyl-sn-glycero-3-phosphoethanolamine (n-C18:0) + H2O => Sn-Glycero-3-phosphoethanolamine + H+ + Octadecanoate (n-C18:0) | cytosol | 3.1.1.5 | WP_084616754.1 | -
Lysophospholipase L2 (2-acylglycerophosphoethanolamine, n-C18:1) | 2-Acyl-sn-glycero-3-phosphoethanolamine (n-C18:1) + H2O => Sn-Glycero-3-phosphoethanolamine + H+ + Octadecenoate (n-C18:1) | cytosol | - | WP_084616754.1 | -

Subsystem: Glycerophospholipid metabolism